Sulfate assimilation in Ornithorhynchus anatinus

Class: Sulfur metabolism. Proteins placed by automatic annotation (unreviewed entries).

Member: sulfate adenylyltransferase (EC 2.7.7.4); adenylyl-sulfate kinase (EC 2.7.1.25). Genes: PAPSS1 (F7CNS7)
  sulfate + ATP + H(+) = adenosine 5'-phosphosulfate + diphosphate [RHEA:18133]
  adenosine 5'-phosphosulfate + ATP = 3'-phosphoadenylyl sulfate + ADP + H(+) [RHEA:24152]
Other members. Genes: PAPSS2 (F6QI55), PAPSS1 (A0A6I8N3H4)
